Capsule polysaccharide biosynthesis in Mycobacterium vicinigordonae

Class: Capsule biogenesis. Proteins placed by automatic annotation (unreviewed entries).

Member: glucose-1-phosphate adenylyltransferase (EC 2.7.7.27). Genes: glgC (H0P51_21375, A0A7D6E6F1)
  alpha-D-glucose 1-phosphate + ATP + H(+) = ADP-alpha-D-glucose + diphosphate [RHEA:12120]
